Organism: Tyrannus savana. Proteins placed by automatic annotation (unreviewed entries).

Sub-pathway: L-methionine from L-homocysteine (MetH route)
Step 1 of 1: methionine synthase (EC 2.1.1.13). Genes: Mtr_1 (TYRSAV_R13877, A0A7L0XNF4)
  (6S)-5-methyl-5,6,7,8-tetrahydrofolate + L-homocysteine = (6S)-5,6,7,8-tetrahydrofolate + L-methionine [RHEA:11172]

Not placed at a step:
Other members. Genes: Bhmt (TYRSAV_R04123, A0A7L0X564)

Pathway: L-methionine biosynthesis via de novo pathway (amino-acid biosynthesis) in Tyrannus savana.
